A KEGG organism pathway
Organism: Ornithinimicrobium pratense (Prokaryotes > Bacteria > Actinomycetota > Ornithinimicrobium)
The steps and any description are KEGG's general ones. This genome's genes are matched to them by orthology.

[Reactions]
* Malonyl-[acp] methyl ester => 3-Ketoglutaryl-[acp] methyl ester. Malonyl-[acp] methyl ester + Malonyl-[acyl-carrier protein] <=> 3-Ketoglutaryl-[acp] methyl ester + CO2 + Acyl-carrier protein (R10115, EC 2.3.1.179). Catalysed by 3-oxoacyl-[acyl-carrier-protein] synthase II: fabF (FY030_09160).
* 3-Ketoglutaryl-[acp] methyl ester => 3-Hydroxyglutaryl-[acp] methyl ester. 3-Ketoglutaryl-[acp] methyl ester + NADPH + H+ <=> 3-Hydroxyglutaryl-[acp] methyl ester + NADP+ (R10116, EC 1.1.1.100). Catalysed by 3-oxoacyl-[acyl-carrier protein] reductase: FY030_00080, FY030_08325, FY030_08345, FY030_12125, FY030_15415.
* Glutaryl-[acp] methyl ester => 3-Ketopimeloyl-[acp] methyl ester. Glutaryl-[acp] methyl ester + Malonyl-[acyl-carrier protein] <=> 3-Ketopimeloyl-[acp] methyl ester + CO2 + Acyl-carrier protein (R10119, EC 2.3.1.179). Catalysed by 3-oxoacyl-[acyl-carrier-protein] synthase II: fabF.
* 3-Ketopimeloyl-[acp] methyl ester => 3-Hydroxypimeloyl-[acp] methyl ester. 3-Ketopimeloyl-[acp] methyl ester + NADPH + H+ <=> 3-Hydroxypimeloyl-[acp] methyl ester + NADP+ (R10120, EC 1.1.1.100). Catalysed by 3-oxoacyl-[acyl-carrier protein] reductase: FY030_00080, FY030_08325, FY030_08345, FY030_12125, FY030_15415.
* Biotin => Biotinyl-5'-AMP. ATP + Biotin <=> Diphosphate + Biotinyl-5'-AMP (R01074, EC 6.3.4.15). Catalysed by BirA family transcriptional regulator, biotin operon repressor / biotin---[acetyl-CoA-carboxylase] ligase: FY030_03980.
* Biotinyl-5'-AMP => Holo-[carboxylase]. Biotinyl-5'-AMP + Apo-[carboxylase] <=> AMP + Holo-[carboxylase] (R05145, EC 6.3.4.15). Catalysed by BirA family transcriptional regulator, biotin operon repressor / biotin---[acetyl-CoA-carboxylase] ligase: FY030_03980.

This pathway is Biotin metabolism - Ornithinimicrobium pratense.
KEGG pathway serw00780
Class: Metabolism > Metabolism of cofactors and vitamins
